EMBL GEMs Legionella gratiana Lyon 8420412: Glycine, serine, alanine, and threonine metabolism
Organism: Legionella gratiana Lyon 8420412
3 reactions and 2 genes.
The model file names no subsystems; reactions are grouped by the subsystem or pathway that their identifiers have in BiGG, VMH, KEGG or MetaCyc, so a group may be only a fragment of its pathway.

reaction | equation | compartment | EC | gene rule | PMID
GLYATi: Glycine C acetyltransferase  irreversible | L-2-Amino-3-oxobutanoate + CoA -> Acetyl-CoA + Glycine | cytosol | 2.3.1.37 | WP_058499315.1 | -
THRA2i: L-allo-Threonine Aldolase | L-Allo-threonine -> Acetaldehyde + Glycine | cytosol | 4.1.2.5 | WP_058499986.1 | -
THRAi: Threonine aldolase | L-Threonine -> Acetaldehyde + Glycine | cytosol | 4.1.2.5 | WP_058499986.1 | -

Genes: WP_058499315.1, WP_058499986.1